EMBL GEMs Legionella maceachernii ATCC 35300: Lipopolysaccharide Biosynthesis / Recycling
Organism: Legionella maceachernii ATCC 35300
17 reactions and 16 genes.
The model file names no subsystems; reactions are grouped by the subsystem or pathway that their identifiers have in BiGG, VMH, KEGG or MetaCyc, so a group may be only a fragment of its pathway.

1. 3-deoxy -D-manno-octulosonic -acid 8-phosphate synthase (KDOPS), EC 2.5.1.55
   D-Arabinose 5-phosphate + H2O + Phosphoenolpyruvate → 3-Deoxy-D-manno-octulosonate 8-phosphate + Phosphate  (cytosol)
   Genes: WP_058452939.1

2. 3-deoxy-manno-octulosonate-8-phosphatase (KDOPP), EC 3.1.3.45
   H2O + 3-Deoxy-D-manno-octulosonate 8-phosphate → 3-Deoxy-D-manno-2-octulosonate + Phosphate  (cytosol)
   Genes: WP_058451977.1

3. 3-deoxy-manno-octulosonate cytidylyltransferase (KDOCT2), EC 2.7.7.38
   CTP + 3-Deoxy-D-manno-2-octulosonate → CMP-3-deoxy-D-manno-octulosonate + Diphosphate  (cytosol)
   Genes: WP_058451173.1

4. 3-deoxy-D-manno-octulosonic acid transferase (MOAT), EC 2.4.99.12
   CMP-3-deoxy-D-manno-octulosonate + 2,3,2'3'-Tetrakis(beta-hydroxymyristoyl)-D-glucosaminyl-1,6-beta-D-glucosamine 1,4'-bisphosphate → CMP + H+ + KDO-lipid IV(A)  (cytosol)
   Genes: WP_058451209.1

5. 3-deoxy-D-manno-octulosonic acid transferase (MOAT2), EC 2.4.99.13
   CMP-3-deoxy-D-manno-octulosonate + KDO-lipid IV(A) → CMP + H+ + KDO(2)-lipid IV(A)  (cytosol)
   Genes: WP_058451209.1

6. Endotoxin Synthesis (lauroyl transferase) (EDTXS1), EC 2.3.1.241
   Dodecanoyl-ACP (n-C12:0ACP) + KDO(2)-lipid IV(A) → Acyl carrier protein + KDO(2)-lipid IV(A) with laurate  (cytosol)
   Genes: WP_058452040.1

7. UDP-N-acetylglucosamine acyltransferase (UAGAAT), EC 2.3.1.129
   (R)-3-Hydroxytetradecanoyl-[acyl-carrier protein] + UDP-N-acetyl-D-glucosamine ⇌ Acyl carrier protein + UDP-3-O-(3-hydroxytetradecanoyl)-N-acetylglucosamine  (cytosol)
   Genes: WP_058453562.1 or (WP_058451610.1 and WP_058453562.1)

8. UDP-3-O-acetylglucosamine deacetylase (UHGADA), EC 3.5.1.108
   H2O + UDP-3-O-(3-hydroxytetradecanoyl)-N-acetylglucosamine → Acetate + UDP-3-O-(3-hydroxytetradecanoyl)-D-glucosamine  (cytosol)
   Genes: WP_058451857.1

9. UDP-3-O-(3-hydroxymyristoyl)glucosamine acyltransferase (U23GAAT), EC 2.3.1.191
   (R)-3-Hydroxytetradecanoyl-[acyl-carrier protein] + UDP-3-O-(3-hydroxytetradecanoyl)-D-glucosamine → Acyl carrier protein + H+ + UDP-2,3-bis(3-hydroxytetradecanoyl)glucosamine  (cytosol)
   Genes: WP_058453560.1 or WP_058453797.1

10. Lipid A disaccaride synthase (LPADSS), EC 2.4.1.182
   2,3-Bis(3-hydroxytetradecanoyl)-beta-D-glucosaminyl 1-phosphate + UDP-2,3-bis(3-hydroxytetradecanoyl)glucosamine → H+ + Lipid A Disaccharide + UDP  (cytosol)
   Genes: WP_058451276.1

11. Tetraacyldisaccharide 4'kinase (TDSK), EC 2.7.1.130
   ATP + Lipid A Disaccharide → ADP + H+ + 2,3,2'3'-Tetrakis(beta-hydroxymyristoyl)-D-glucosaminyl-1,6-beta-D-glucosamine 1,4'-bisphosphate  (cytosol)
   Genes: WP_058452241.1

12. UDP-sugar hydrolase (USHD), EC 3.6.1.54
   H2O + UDP-2,3-bis(3-hydroxytetradecanoyl)glucosamine → 2 H+ + 2,3-Bis(3-hydroxytetradecanoyl)-beta-D-glucosaminyl 1-phosphate + UMP  (cytosol)
   Genes: WP_058453861.1

13. Endotoxin Synthesis (myristoyl transferase) (EDTXS2), EC 2.3.1.243
   KDO(2)-lipid IV(A) with laurate + Myristoyl-ACP (n-C14:0ACP) → Acyl carrier protein + KDO(2)-lipid (A)  (cytosol)

14. Lipid A transport via ABC system (periplasm) (LIPAabcpp)
   ATP [cytosol] + H2O [cytosol] + KDO(2)-lipid (A) [cytosol] → ADP [cytosol] + H+ [cytosol] + Phosphate [cytosol] + KDO(2)-lipid (A) [periplasm]
   Genes: WP_058452240.1 or WP_065240027.1

15. Lipid A transport via ABC system (periplasm to extracellular) (LIPAabctex)
   ATP [cytosol] + H2O [cytosol] + KDO(2)-lipid (A) [periplasm] → ADP [cytosol] + H+ [cytosol] + Phosphate [cytosol] + KDO(2)-lipid (A) [extracellular space]

16. Lipid A:hexadecanoate transferase (n-C16:0) (extracellular membrane) (LIPAHTex)
   H+ + Hexadecanoate (n-C16:0) + KDO(2)-lipid (A) → H2O + Hepta-acylated KDO(2)-lipid (A)  (extracellular space)
   Genes: WP_058453604.1

17. Core oligosaccharide lipid A:hexadecanoate transferase (n-C16:0) (extracellular membrane) (LIPAHT2ex)
   Core oligosaccharide lipid A + H+ + Hexadecanoate (n-C16:0) → H2O + Hepta-acylated core oligosaccharide lipid A (E. coli)  (extracellular space)
   Genes: WP_058453604.1